Organism: Psychrosphaera saromensis. Proteins placed by automatic annotation (unreviewed entries).

Other members. Genes: tyrA (BTO11_15730, A0A2S7V0B5)

Pathway: L-tyrosine biosynthesis (amino-acid biosynthesis) in Psychrosphaera saromensis.
